Sec pathway in Hymenobacter swuensis DY53

Genome GCF_000576555.1 (Bacteroidota); 7 of 9 orthologous groups present.

- SecA, Preprotein translocase subunit SecA (COG0653): HSW_RS18530 (WP_044003209.1, 1136 aa)
- SecE, Preprotein translocase subunit SecE (COG0690): HSW_RS18875 (WP_044003268.1, 64 aa)
- SecG, Protein translocase subunit SecG (COG1314): HSW_RS13020 (WP_044002288.1, 132 aa)
- SecY, Preprotein translocase subunit SecY (COG0201): HSW_RS18705 (WP_044003235.1, 438 aa)
- Srp, Signal recognition particle GTPase Srp/Ffh (COG0541): HSW_RS09505 (WP_044001743.1, 449 aa)
- FtsY, Signal recognition particle GTPase FtsY (COG0552): HSW_RS20660 (WP_044003633.1, 325 aa)
- YidC, Membrane protein insertase Oxa1/YidC/SpoIIIJ (COG0706): HSW_RS06550 (WP_071883071.1, 625 aa)
Not found in this genome: SecB (COG1952), Oxa1 (COG1422)
